Biosynthesis of various plant secondary metabolites - Noviluteimonas caseinilytica
KEGG pathway lcas00999
Organism: Noviluteimonas caseinilytica (Prokaryotes > Bacteria > other Gammaproteobacteria > Noviluteimonas)
Derived from the reference map by orthology, which does not show that the pathway is active here.
Class: Metabolism > Biosynthesis of other secondary metabolites

Reactions
* L-Methionine => S-Adenosyl-L-methionine. Orthophosphate + Diphosphate + S-Adenosyl-L-methionine <=> ATP + L-Methionine + H2O (R00177, EC 2.5.1.6). Catalysed by S-adenosylmethionine synthetase: metK (LYSCAS_17800).
* cis-beta-D-Glucosyl-2-hydroxycinnamate => cis-2-Hydroxycinnamate. cis-beta-D-Glucosyl-2-hydroxycinnamate + H2O <=> cis-2-Hydroxycinnamate + D-Glucose (R04998, EC 3.2.1.21). Catalysed by beta-glucosidase: LYSCAS_30560.
* 3-Dehydroshikimate => 3,5-Dehydroshikimate. 3-Dehydroshikimate + NADP+ <=> 3,5-Dehydroshikimate + NADPH + H+ (R12885, EC 1.1.1.25). Catalysed by shikimate dehydrogenase: aroE (LYSCAS_11640).
